1-deoxy-D-xylulose 5-phosphate biosynthesis in Candidatus Nitrospira inopinata

Class: Metabolic intermediate biosynthesis. Proteins placed by automatic annotation (unreviewed entries).

Sub-pathway: 1-deoxy-D-xylulose 5-phosphate from D-glyceraldehyde 3-phosphate and pyruvate
Step 1 of 1: 1-deoxy-D-xylulose-5-phosphate synthase (EC 2.2.1.7). Genes: dxs (NITINOP_1577, A0A0S4KTP0)
  D-glyceraldehyde 3-phosphate + pyruvate + H(+) = 1-deoxy-D-xylulose 5-phosphate + CO2 [RHEA:12605]
